Pyruvate metabolism - Symphalangus syndactylus (siamang)
KEGG pathway ssyn00620
Organism: Symphalangus syndactylus (siamang) (Eukaryotes > Animals > Mammals > Primates)
The steps and any description are KEGG's general ones. This genome's genes are matched to them by orthology.
Class: Metabolism > Carbohydrate metabolism

Pyruvate oxidation, pyruvate => acetyl-CoA (module M00307, complete in this genome):
1) Pyruvate + Thiamin diphosphate => 2-(alpha-Hydroxyethyl)thiamine diphosphate. Pyruvate + Thiamin diphosphate <=> 2-(alpha-Hydroxyethyl)thiamine diphosphate + CO2 (R00014, EC 1.2.4.1). Catalysed by pyruvate dehydrogenase E1 component subunit alpha: PDHA1 (129475487), PDHA2 (129491695); pyruvate dehydrogenase E1 component subunit beta: PDHB (129479610).
2) 2-(alpha-Hydroxyethyl)thiamine diphosphate + Enzyme N6-(lipoyl)lysine <=> [Dihydrolipoyllysine-residue acetyltransferase] S-acetyldihydrolipoyllysine + Thiamin diphosphate (R03270, EC 1.2.4.1). Catalysed by pyruvate dehydrogenase E1 component subunit alpha: PDHA1, PDHA2; pyruvate dehydrogenase E1 component subunit beta: PDHB.
3) [Dihydrolipoyllysine-residue acetyltransferase] S-acetyldihydrolipoyllysine <=> Acetyl-CoA + Enzyme N6-(dihydrolipoyl)lysine. Acetyl-CoA + Enzyme N6-(dihydrolipoyl)lysine <=> CoA + [Dihydrolipoyllysine-residue acetyltransferase] S-acetyldihydrolipoyllysine (R02569, EC 2.3.1.12). Catalysed by pyruvate dehydrogenase E2 component (dihydrolipoyllysine-residue acetyltransferase): DLAT (129479649).
- Alternative to steps 1-3: Pyruvate => Acetyl-CoA. Pyruvate + CoA + NAD+ <=> Acetyl-CoA + CO2 + NADH + H+ (R00209, EC 1.2.1.104). Catalysed by pyruvate dehydrogenase E1 component subunit alpha: PDHA1, PDHA2; pyruvate dehydrogenase E1 component subunit beta: PDHB; dihydrolipoyl dehydrogenase: DLD (129484887); pyruvate dehydrogenase E2 component (dihydrolipoyllysine-residue acetyltransferase): DLAT.
4) Enzyme N6-(dihydrolipoyl)lysine <=> Enzyme N6-(lipoyl)lysine. Enzyme N6-(dihydrolipoyl)lysine + NAD+ <=> Enzyme N6-(lipoyl)lysine + NADH + H+ (R07618, EC 1.8.1.4). Catalysed by dihydrolipoyl dehydrogenase: DLD.

Further reactions:
- (S)-Malate <=> Pyruvate + CO2. (S)-Malate + NADP+ <=> Pyruvate + CO2 + NADPH + H+ (R00216, EC 1.1.1.40). Catalysed by malate dehydrogenase (oxaloacetate-decarboxylating)(NADP+): ME1 (129480410), ME3 (129484705).
- Oxaloacetate <=> (S)-Malate. (S)-Malate + NAD+ <=> Oxaloacetate + NADH + H+ (R00342, EC 1.1.1.37). Catalysed by malate dehydrogenase: MDH1 (129462002); malate dehydrogenase: MDH2 (129489743).
- Phosphoenolpyruvate => Pyruvate. ATP + Pyruvate <=> ADP + Phosphoenolpyruvate (R00200, EC 2.7.1.40). Catalysed by pyruvate kinase: 129466482, PKM (129482300); pyruvate kinase isozymes R/L: PKLR (134734397).
- Acetyl phosphate => Acetate. Acetyl phosphate + H2O <=> Acetate + Orthophosphate (R00317, EC 3.6.1.7). Catalysed by acylphosphatase: ACYP2 (129461465), ACYP1 (129487656).
- Acetyl-CoA => Acetate. Acetyl-CoA + H2O <=> CoA + Acetate (R00227, EC 3.1.2.1). Catalysed by acetyl-CoA hydrolase: ACOT12 (129493063).
- Acetate <=> Acetyl adenylate. ATP + Acetate <=> Diphosphate + Acetyl adenylate (R00316, EC 6.2.1.1). Catalysed by acetyl-CoA synthetase: ACSS1 (129474367), ACSS2 (129474535).
- Acetyl adenylate <=> Acetyl-CoA. Acetyl adenylate + CoA <=> AMP + Acetyl-CoA (R00236, EC 6.2.1.1). Catalysed by acetyl-CoA synthetase: ACSS1, ACSS2.
- Acetyl-CoA => Acetoacetyl-CoA. 2 Acetyl-CoA <=> CoA + Acetoacetyl-CoA (R00238, EC 2.3.1.9). Catalysed by acetyl-CoA C-acetyltransferase: ACAT2 (129476162), ACAT1 (129479607).
- (S)-Malate <=> Pyruvate. (S)-Malate + NAD+ <=> Pyruvate + CO2 + NADH + H+ (R00214, EC 1.1.1.38). Catalysed by malate dehydrogenase (oxaloacetate-decarboxylating): ME2 (129493154).
- Pyruvate => Oxaloacetate. ATP + Pyruvate + HCO3- <=> ADP + Orthophosphate + Oxaloacetate (R00344, EC 6.4.1.1). Catalysed by pyruvate carboxylase: PC (129475546).
- Acetyl-CoA => Malonyl-CoA. ATP + Acetyl-CoA + HCO3- <=> ADP + Orthophosphate + Malonyl-CoA (R00742, EC 6.4.1.2). Catalysed by acetyl-CoA carboxylase / biotin carboxylase 2: ACACB (129459628); acetyl-CoA carboxylase / biotin carboxylase 1: ACACA (129469870).
- (R)-Lactate => Pyruvate. (R)-Lactate + 2 Ferricytochrome c <=> Pyruvate + 2 Ferrocytochrome c + 2 H+ (R00197, EC 1.1.2.4). Catalysed by D-lactate dehydrogenase (cytochrome): LDHD (129493371).
- Phosphoenolpyruvate => Pyruvate. Nucleoside triphosphate + Pyruvate <=> NDP + Phosphoenolpyruvate (R02320, EC 2.7.1.40). Catalysed by pyruvate kinase: 129466482, PKM; pyruvate kinase isozymes R/L: PKLR.
- Oxaloacetate <=> Phosphoenolpyruvate. GTP + Oxaloacetate <=> GDP + Phosphoenolpyruvate + CO2 (R00431, EC 4.1.1.32). Catalysed by phosphoenolpyruvate carboxykinase (GTP): PCK1 (129474460), PCK2 (129489325).
- Oxaloacetate <=> Phosphoenolpyruvate. ITP + Oxaloacetate <=> IDP + Phosphoenolpyruvate + CO2 (R00726, EC 4.1.1.32). Catalysed by phosphoenolpyruvate carboxykinase (GTP): PCK1, PCK2.
- (S)-Malate <=> Fumarate. (S)-Malate <=> Fumarate + H2O (R01082, EC 4.2.1.2). Catalysed by fumarate hydratase, class II: FH (129458111).
- (S)-Lactate <=> Pyruvate. (S)-Lactate + NAD+ <=> Pyruvate + NADH + H+ (R00703, EC 1.1.1.27). Catalysed by L-lactate dehydrogenase: 129475739, LDHAL6B (129482457), LDHB (129483266), LDHAL6A (129484347), LDHA (129484348), LDHC (129484349), 129490385.
- Ethanol <=> Acetaldehyde. Ethanol + NADP+ <=> Acetaldehyde + NADPH + H+ (R00746, EC 1.1.1.2). Catalysed by alcohol dehydrogenase (NADP+): AKR1A1 (129469095).
- Acetaldehyde <=> Acetate. Acetaldehyde + NAD+ + H2O <=> Acetate + NADH + H+ (R00710, EC 1.2.1.3). Catalysed by aldehyde dehydrogenase (NAD+): ALDH2 (129460614), ALDH3A2 (129462227), ALDH1B1 (129490141); aldehyde dehydrogenase family 9 member A1: ALDH9A1 (134733979); aldehyde dehydrogenase family 7 member A1: ALDH7A1 (129493236).
- Ethanol <=> Acetaldehyde. Ethanol + NAD+ <=> Acetaldehyde + NADH + H+ (R00754, EC 1.1.1.1). Catalysed by S-(hydroxymethyl)glutathione dehydrogenase / alcohol dehydrogenase: ADH5 (129492091); alcohol dehydrogenase 1/7: ADH7 (129492082), 129492085, 129492086, ADH1B (129492092); alcohol dehydrogenase 6: ADH6 (129492087); alcohol dehydrogenase 4: ADH4 (129492084).
- (R)-S-Lactoylglutathione => (R)-Lactate. (R)-S-Lactoylglutathione + H2O <=> Glutathione + (R)-Lactate (R01736, EC 3.1.2.6). Catalysed by hydroxyacylglutathione hydrolase: HAGH (129462855).
- (R)-Lactaldehyde <=> Methylglyoxal. (R)-Lactaldehyde + NAD+ <=> Methylglyoxal + NADH + H+ (R02527, EC 1.1.1.79). Catalysed by glyoxylate/hydroxypyruvate reductase: GRHPR (129490156).
- (R)-S-Lactoylglutathione <=> Methylglyoxal. (R)-S-Lactoylglutathione <=> Glutathione + Methylglyoxal (R02530, EC 4.4.1.5). Catalysed by lactoylglutathione lyase: GLO1 (129473753).

Modules complete in this genome:
- Pyruvate oxidation, pyruvate => acetyl-CoA (M00307)
